L-serine biosynthesis in Sphingomonas taxi

Class: Amino-acid biosynthesis. Proteins placed by automatic annotation (unreviewed entries).

Sub-pathway: L-serine from 3-phospho-D-glycerate
Step 1 of 3: phosphoglycerate dehydrogenase (EC 1.1.1.95); 2-oxoglutarate reductase (EC 1.1.1.399). Genes: MC45_10425 (A0A097EGM7)
  (2R)-3-phosphoglycerate + NAD(+) = 3-phosphooxypyruvate + NADH + H(+) [RHEA:12641]
  (R)-2-hydroxyglutarate + NAD(+) = 2-oxoglutarate + NADH + H(+) [RHEA:49612]
Step 2 of 3: phosphoserine transaminase (EC 2.6.1.52). Genes: MC45_10430 (A0A097EGP7)
  O-phospho-L-serine + 2-oxoglutarate = 3-phosphooxypyruvate + L-glutamate [RHEA:14329]
Step 3 of 3: phosphoserine phosphatase (EC 3.1.3.3). Genes: MC45_08620 (A0A097EFT7)
  O-phospho-D-serine + H2O = D-serine + phosphate [RHEA:24873]
  O-phospho-L-serine + H2O = L-serine + phosphate [RHEA:21208]
